Organism: Chromohalobacter salexigens DSM 3043, genome GCF_000055785.1 (Gammaproteobacteria); 3 of 5 orthologous groups of one pathway present.

- DeoD, Purine-nucleoside phosphorylase (COG0813; EC 2.4.2.1): CSAL_RS04215 (WP_011506131.1, 243 aa)
  (1) a purine D-ribonucleoside + phosphate = a purine nucleobase + alpha-D-ribose 1-phosphate. (2) a purine 2'-deoxy-D-ribonucleoside + phosphate = a purine nucleobase + 2-deoxy-alpha-D-ribose 1-phosphate
- Apt, Adenine/guanine phosphoribosyltransferases (COG0503; EC 2.4.2.7): CSAL_RS10665 (WP_011507394.1, 162 aa), CSAL_RS10670 (WP_011507395.1, 181 aa)
  AMP + diphosphate = 5-phospho-alpha-D-ribose 1-diphosphate + adenine
- HptA, Hypoxanthine-guanine phosphoribosyltransferase (COG0634; EC 2.4.2.8): CSAL_RS10505 (WP_011507362.1, 193 aa)
  IMP + diphosphate = hypoxanthine + 5-phospho-alpha-D-ribose 1-diphosphate
Not found in this genome: XapA (COG0005), Hpt1 (COG2236)

Pathway or system: Purine salvage.
